Malonyl-CoA biosynthesis in Elaeis guineensis

Class: Lipid metabolism. Proteins placed by automatic annotation (unreviewed entries).

Sub-pathway: malonyl-CoA from acetyl-CoA
Step 1 of 1: biotin carboxylase (EC 6.3.4.14). Genes: D2CFM8, LOC105049274 (A0A6I9RJ58)
  N(6)-biotinyl-L-lysyl-[protein] + hydrogencarbonate + ATP = N(6)-carboxybiotinyl-L-lysyl-[protein] + ADP + phosphate + H(+) [RHEA:13501]
Step 1 of 1: biotin carboxylase (EC 6.3.4.14); acetyl-CoA carboxylase (EC 6.4.1.2). Genes: LOC105041644 (A0A6J0PGA0)
  N(6)-biotinyl-L-lysyl-[protein] + hydrogencarbonate + ATP = N(6)-carboxybiotinyl-L-lysyl-[protein] + ADP + phosphate + H(+) [RHEA:13501]
  hydrogencarbonate + acetyl-CoA + ATP = malonyl-CoA + ADP + phosphate + H(+) [RHEA:11308]
Step 1 of 1: acetyl-CoA carboxytransferase (EC 2.1.3.15). Genes: accD (A9X1D5), LOC105050555 (A0A6I9RVJ5), LOC105059024 (A0A6J0PSI0), LOC105054827 (A0A8N4F2A2)
  N(6)-carboxybiotinyl-L-lysyl-[protein] + acetyl-CoA = N(6)-biotinyl-L-lysyl-[protein] + malonyl-CoA [RHEA:54728]

Not placed at a step:
Other members. Genes: LOC105050891 (A0A6I9GZS0)
